# Melanoma - Rhinopithecus bieti (black snub-nosed monkey)
KEGG pathway rbb05218
Organism: Rhinopithecus bieti (black snub-nosed monkey) (Eukaryotes > Animals > Mammals > Primates)
Genes are placed on KEGG's reference pathway by orthology. The organism may not use every step.
Class: Human Diseases > Cancer: specific types

[Interactions and regulation (reference wiring, genes placed by orthology)]
BRAF activates MAP2K1/MAP2K2 by phosphorylation.
MAP2K1/MAP2K2 activates MAPK3/MAPK1 by phosphorylation.
MAPK3/MAPK1 induces expression of CCND1 and CDK4.
EGF group (EGF, FGF1, FGF2, FGF18, FGF8, FGF7, FGF17, FGF20, FGF5, FGF10, FGF6, FGF22, FGF4, FGF3, FGF9, FGF16, FGF19, FGF23, PDGFA, PDGFB, PDGFC, PDGFD, IGF1, HGF) activates EGFR group (EGFR, FGFR1, PDGFRA, IGF1R, PDGFRB, MET).
EGFR group activates HRAS/KRAS/NRAS.
HRAS/KRAS/NRAS activates BRAF/RAF1/ARAF and PIK3CA group (PIK3CA, PIK3CD, PIK3CB, PIK3R2, PIK3R3, PIK3R1).
PIK3CA group activates AKT3/AKT1/AKT2 via Phosphatidylinositol-3,4,5-trisphosphate.
AKT3/AKT1/AKT2 inhibits BAD.
BRAF/RAF1/ARAF activates MAP2K1/MAP2K2 by phosphorylation.
PTEN has lost its interaction with Phosphatidylinositol-3,4,5-trisphosphate.
CDKN2A has lost its interaction with MDM2/108535938 [MDM2].
MDM2/108535938 [MDM2] inhibits TP53.
TP53 induces expression of CDKN1A.
CDKN1A inhibits the complex of CDK4/CDK6 + CCND1.
The complex of CDK4/CDK6 + CCND1 phosphorylates RB1.
NRAS activates BRAF/RAF1/ARAF and PIK3CA group.
CDKN2A has lost its interaction with the complex of CDK4/CDK6 + CCND1.
TP53 has lost its interaction with CDKN1A, GADD45B/GADD45A/GADD45G, BAX, BAK1, DDB2 and POLK.
E2F1/E2F2/E2F3 dissociates from RB1.

[Genes]
PIK3CA (108532960): LOW QUALITY PROTEIN: phosphatidylinositol 4,5-bisphosphate 3-kinase catalytic subunit alpha isoform [K00922; EC 2.7.1.153]
PIK3CD (108539355): phosphatidylinositol 4,5-bisphosphate 3-kinase catalytic subunit delta isoform isoform X1 [K00922; EC 2.7.1.153]
PIK3CB (108544591): LOW QUALITY PROTEIN: phosphatidylinositol 4,5-bisphosphate 3-kinase catalytic subunit beta isoform [K00922; EC 2.7.1.153]
PTEN (108527540): phosphatidylinositol 3,4,5-trisphosphate 3-phosphatase and dual-specificity protein phosphatase PTEN isoform X1 [K01110; EC 3.1.3.16, 3.1.3.48, 3.1.3.67]
CDK4 (108524397): cyclin-dependent kinase 4 [K02089; EC 2.7.11.22]
CDK6 (108528490): cyclin-dependent kinase 6 [K02091; EC 2.7.11.22]
BAD (108542734): bcl2-associated agonist of cell death isoform X1 [K02158]
BAX (108523624): apoptosis regulator BAX isoform X1 [K02159]
PIK3R2 (108534276): phosphatidylinositol 3-kinase regulatory subunit beta [K02649]
PIK3R3 (108535636): phosphatidylinositol 3-kinase regulatory subunit gamma isoform X1 [K02649]
PIK3R1 (108541175): phosphatidylinositol 3-kinase regulatory subunit alpha isoform X1 [K02649]
HRAS (108543525): GTPase HRas isoform X1 [K02833]
POLK (108513078): LOW QUALITY PROTEIN: DNA polymerase kappa [K03511; EC 2.7.7.7]
EGF (108541026): pro-epidermal growth factor isoform X1 [K04357]
FGF18 (108513599): fibroblast growth factor 18 [K04358]
FGF8 (108515073): fibroblast growth factor 8 [K04358]
FGF7 (108517319): fibroblast growth factor 7 [K04358]
FGF17 (108521318): fibroblast growth factor 17 isoform X1 [K04358]
FGF20 (108526452): fibroblast growth factor 20 [K04358]
FGF5 (108532456): fibroblast growth factor 5 isoform X1 [K04358]
FGF10 (108535339): fibroblast growth factor 10 [K04358]
FGF6 (108536494): fibroblast growth factor 6 [K04358]
FGF22 (108537873): LOW QUALITY PROTEIN: fibroblast growth factor 22 [K04358]
FGF4 (108538230): fibroblast growth factor 4 [K04358]
FGF3 (108538240): fibroblast growth factor 3 [K04358]
FGF9 (108538283): fibroblast growth factor 9 [K04358]
FGF16 (108544577): fibroblast growth factor 16 [K04358]
PDGFA (108542315): LOW QUALITY PROTEIN: platelet-derived growth factor subunit A [K04359]
EGFR (108522039): epidermal growth factor receptor isoform X1 [K04361; EC 2.7.10.1]
FGFR1 (108512401): fibroblast growth factor receptor 1 isoform X1 [K04362; EC 2.7.10.1]
PDGFRA (108533750): platelet-derived growth factor receptor alpha isoform X1 [K04363; EC 2.7.10.1]
BRAF (108541537): serine/threonine-protein kinase B-raf isoform X1 [K04365; EC 2.7.11.1]
RAF1 (108517986): RAF proto-oncogene serine/threonine-protein kinase isoform X1 [K04366; EC 2.7.11.1]
MAP2K1 (108514672): dual specificity mitogen-activated protein kinase kinase 1 [K04368; EC 2.7.12.2]
MAP2K2 (108512087): dual specificity mitogen-activated protein kinase kinase 2 [K04369; EC 2.7.12.2]
MAPK3 (108523695): mitogen-activated protein kinase 3 isoform X1 [K04371; EC 2.7.11.24]
MAPK1 (108536070): mitogen-activated protein kinase 1 [K04371; EC 2.7.11.24]
GADD45B (108531451): growth arrest and DNA damage-inducible protein GADD45 beta [K04402]
GADD45A (108532870): growth arrest and DNA damage-inducible protein GADD45 alpha [K04402]
GADD45G (108538612): growth arrest and DNA damage-inducible protein GADD45 gamma [K04402]
TP53 (108514363): cellular tumor antigen p53 isoform X1 [K04451]
AKT3 (108512498): RAC-gamma serine/threonine-protein kinase [K04456; EC 2.7.11.1]
AKT1 (108521880): LOW QUALITY PROTEIN: RAC-alpha serine/threonine-protein kinase [K04456; EC 2.7.11.1]
AKT2 (108539069): RAC-beta serine/threonine-protein kinase isoform X1 [K04456; EC 2.7.11.1]
CCND1 (108538745): G1/S-specific cyclin-D1 [K04503]
IGF1R (108538668): insulin-like growth factor 1 receptor isoform X1 [K05087; EC 2.7.10.1]
PDGFRB (108532047): LOW QUALITY PROTEIN: platelet-derived growth factor receptor beta [K05089; EC 2.7.10.1]
MET (108528695): LOW QUALITY PROTEIN: hepatocyte growth factor receptor [K05099; EC 2.7.10.1]
PDGFC (108529019): platelet-derived growth factor C isoform X1 [K05450]
PDGFD (108534757): platelet-derived growth factor D [K05450]
IGF1 (108543134): insulin-like growth factor I isoform X1 [K05459]
HGF (108536940): hepatocyte growth factor isoform X1 [K05460]
CDH1 (108514542): LOW QUALITY PROTEIN: cadherin-1 [K05689]
RB1 (108530701): retinoblastoma-associated protein [K06618]
E2F3 (108522131): transcription factor E2F3 isoform X1 [K06620]
CDKN2A (108537054): cyclin-dependent kinase inhibitor 2A [K06621]
CDKN1A (108528336): LOW QUALITY PROTEIN: cyclin-dependent kinase inhibitor 1 [K06625]
MDM2 (108532254): E3 ubiquitin-protein ligase Mdm2 isoform X1 [K06643; EC 2.3.2.27]
108535938: LOW QUALITY PROTEIN: E3 ubiquitin-protein ligase Mdm2-like [K06643; EC 2.3.2.27]
KRAS (108523748): GTPase KRas isoform X1 [K07827]
NRAS (108528122): GTPase NRas [K07828]
ARAF (108530908): serine/threonine-protein kinase A-Raf [K08845; EC 2.7.11.1]
E2F2 (108538448): transcription factor E2F2 isoform X1 [K09389]
MITF (108523547): microphthalmia-associated transcription factor isoform X1 [K09455]
DDB2 (108521962): DNA damage-binding protein 2 [K10140]
BAK1 (108516259): bcl-2 homologous antagonist/killer [K14021]
PDGFB (108520474): platelet-derived growth factor subunit B [K17386]
E2F1 (108533038): LOW QUALITY PROTEIN: transcription factor E2F1 [K17454]
FGF1 (108530219): fibroblast growth factor 1 isoform X1 [K18496]
FGF2 (108515579): fibroblast growth factor 2 [K18497]
FGF23 (108536498): fibroblast growth factor 23 [K22428]
FGF19 (108538219): fibroblast growth factor 19 [K22603]
